Organism: Chenopodium quinoa. Proteins placed by automatic annotation (unreviewed entries).

Member: tRNA 4-demethylwyosine synthase (AdoMet-dependent) (EC 4.1.3.44). Genes: LOC110721525 (A0A803LID6), AUR62023420 (A0A803M4P7)
  N(1)-methylguanosine(37) in tRNA(Phe) + pyruvate + S-adenosyl-L-methionine = 4-demethylwyosine(37) in tRNA(Phe) + 5'-deoxyadenosine + L-methionine + CO2 + H2O [RHEA:36347]
Member: tRNA(Phe) 7-[(3-amino-3-carboxypropyl)-4-demethylwyosine(37)-N(4)]-methyltransferase (EC 2.1.1.282); tRNA(Phe) (4-demethylwyosine(37)-C(7)) aminocarboxypropyltransferase (EC 2.5.1.114). Genes: LOC110731332 (A0A803M1W3)
  4-demethyl-7-[(3S)-3-amino-3-carboxypropyl]wyosine(37) in tRNA(Phe) + S-adenosyl-L-methionine = 7-[(3S)-3-amino-3-carboxypropyl]wyosine(37) in tRNA(Phe) + S-adenosyl-L-homocysteine + H(+) [RHEA:36635]
  4-demethylwyosine(37) in tRNA(Phe) + S-adenosyl-L-methionine = 4-demethyl-7-[(3S)-3-amino-3-carboxypropyl]wyosine(37) in tRNA(Phe) + S-methyl-5'-thioadenosine + H(+) [RHEA:36355]

Pathway: wybutosine-tRNA(Phe) biosynthesis (trna modification) in Chenopodium quinoa.
